Dimethylallyl diphosphate biosynthesis in Flavobacterium endophyticum

Class: Isoprenoid biosynthesis. Proteins placed by automatic annotation (unreviewed entries).

Other members. Genes: CLV94_2370 (A0A495M8W1)
